EMBL GEMs Leucothrix mucor DSM 2157: Pyrimidine metabolism
Organism: Leucothrix mucor DSM 2157
3 reactions and 3 genes.
The model file names no subsystems; reactions are grouped by the subsystem or pathway that their identifiers have in BiGG, VMH, KEGG or MetaCyc, so a group may be only a fragment of its pathway.

1. DCTP deaminase (DCTPD2), EC 3.5.4.13
   CTP + H+ + H2O -> Ammonium + UTP  (cytosol)
   Genes: WP_022951824.1

2. ITP:cytidine 5'-phosphotransferase (ITCY), EC 2.7.1.48
   Cytidine + ITP -> CMP + H+ + IDP  (cytosol)
   Genes: WP_022952384.1

3. Uridine kinase (ITP:Uridine) (URIK3), EC 2.7.1.48
   ITP + Uridine -> H+ + IDP + UMP  (cytosol)
   Genes: WP_022952384.1 or WP_022954379.1